Pathway: Nitrogen metabolism - Chenopodium quinoa (quinoa)
KEGG pathway cqi00910
Organism: Chenopodium quinoa (quinoa) (Eukaryotes > Plants > Eudicots > Goosefoot family)
Genes are placed on KEGG's reference pathway by orthology. The organism may not use every step.
Only part of this genome's gene assignments is listed here.
Class: Metabolism > Energy metabolism

Assimilatory nitrate reduction, nitrate => ammonia (module M00531, complete in this genome):
1. Nitrate => Nitrite. Nitrite + NAD+ + H2O <=> Nitrate + NADH + H+ (R00794, EC 1.7.1.1, 1.7.1.2). Catalysed by nitrate reductase (NAD(P)H): 110714182, 110725315. Alternatively: Nitrite + NADP+ + H2O <=> Nitrate + NADPH + H+ (R00796, EC 1.7.1.2, 1.7.1.3). Catalysed by nitrate reductase (NAD(P)H): 110714182, 110725315.
2. Nitrite => Ammonia. Reaction R00790 or R00787 or R00789.

Further reactions:
* Ammonia => L-Glutamine. ATP + L-Glutamate + Ammonia <=> ADP + Orthophosphate + L-Glutamine (R00253, EC 6.3.1.2). Catalysed by glutamine synthetase: 110692005, 110694878, 110696010, 110702073, 110722428, 110731977.
* L-Glutamine => L-Glutamate. 2 L-Glutamate + 2 Oxidized ferredoxin <=> L-Glutamine + 2-Oxoglutarate + 2 Reduced ferredoxin + 2 H+ (R00021, EC 1.4.7.1). Catalysed by glutamate synthase (ferredoxin): 110710572.
* L-Glutamate <=> Ammonia. L-Glutamate + NAD+ + H2O <=> 2-Oxoglutarate + Ammonia + NADH + H+ (R00243, EC 1.4.1.3). Catalysed by glutamate dehydrogenase (NAD(P)+): 110704768, 110707529.
* L-Glutamate <=> Ammonia. L-Glutamate + NADP+ + H2O <=> 2-Oxoglutarate + Ammonia + NADPH + H+ (R00248, EC 1.4.1.3, 1.4.1.4). Catalysed by glutamate dehydrogenase (NAD(P)+): 110704768, 110707529; glutamate dehydrogenase (NADP+): 110699581, 110738146.
* L-Glutamine => L-Glutamate. 2 L-Glutamate + NAD+ <=> L-Glutamine + 2-Oxoglutarate + NADH + H+ (R00093, EC 1.4.1.14). Catalysed by glutamate synthase (NADH): 110696098, 110728845.
* CO2 => HCO3-. HCO3- + H+ <=> CO2 + H2O (R10092, EC 4.2.1.1). Catalysed by carbonic anhydrase: 110725639; carbonic anhydrase: 110682737, 110695811, 110719044, 110738485.
* Formamide => Ammonia + Formate. Formamide + H2O <=> Formate + Ammonia (R00524, EC 3.5.1.49). Catalysed by formamidase: 110682416, 110717064.

Other genes on the map:
* 110681683: high affinity nitrate transporter 2.5-like [K02575]
* 110684366: high-affinity nitrate transporter 2.1-like [K02575]
* 110684367: high affinity nitrate transporter 2.4-like [K02575]
* 110684368: high affinity nitrate transporter 2.4-like [K02575]
* 110688100: high-affinity nitrate transporter 2.1-like isoform X1 [K02575]
* 110688101: high-affinity nitrate transporter 2.1-like [K02575]
* 110694204: high affinity nitrate transporter 2.5-like [K02575]
* 110701581: high affinity nitrate transporter 2.5-like [K02575]
* 110701582: high affinity nitrate transporter 2.5-like [K02575]
* 110701583: high affinity nitrate transporter 2.5-like [K02575]
* 110709168: LOW QUALITY PROTEIN: high affinity nitrate transporter 2.5-like [K02575]
* 110736429: high affinity nitrate transporter 2.5-like [K02575]
* 110737211: high affinity nitrate transporter 2.5-like [K02575]
* 110737212: high affinity nitrate transporter 2.5-like [K02575]

Modules complete in this genome:
* Assimilatory nitrate reduction, nitrate => ammonia (M00531)
